# Aminoacyl-tRNA biosynthesis - Azonexus hydrophilus
KEGG pathway ahv00970
Organism: Azonexus hydrophilus (Prokaryotes > Bacteria > Betaproteobacteria > Azonexus)
Genes are placed on KEGG's reference pathway by orthology. The organism may not use every step.
Class: Genetic Information Processing > Translation

Reactions
  L-Tyrosine => L-Tyrosyl-tRNA(Tyr). ATP + L-Tyrosine + tRNA(Tyr) <=> AMP + Diphosphate + L-Tyrosyl-tRNA(Tyr) (R02918, EC 6.1.1.1). Catalysed by tyrosyl-tRNA synthetase: tyrS (AADV58_06975).
  L-Alanine => L-Alanyl-tRNA. ATP + L-Alanine + tRNA(Ala) <=> AMP + Diphosphate + L-Alanyl-tRNA (R03038, EC 6.1.1.7). Catalysed by alanyl-tRNA synthetase: alaS (AADV58_06050).
  L-Arginine => L-Arginyl-tRNA(Arg). ATP + L-Arginine + tRNA(Arg) <=> AMP + Diphosphate + L-Arginyl-tRNA(Arg) (R03646, EC 6.1.1.19). Catalysed by arginyl-tRNA synthetase: argS (AADV58_03135).
  L-Asparaginyl-tRNA(Asn) => L-Aspartyl-tRNA(Asn). L-Asparaginyl-tRNA(Asn) + L-Glutamate + Orthophosphate + ADP <=> L-Aspartyl-tRNA(Asn) + L-Glutamine + ATP + H2O (R04212, EC 6.3.5.6). Catalysed by aspartyl-tRNA(Asn)/glutamyl-tRNA(Gln) amidotransferase subunit A: gatA (AADV58_00945); aspartyl-tRNA(Asn)/glutamyl-tRNA(Gln) amidotransferase subunit B: gatB (AADV58_00935); aspartyl-tRNA(Asn)/glutamyl-tRNA(Gln) amidotransferase subunit C: gatC (AADV58_00950).
  L-Cysteine => L-Cysteinyl-tRNA(Cys). ATP + L-Cysteine + tRNA(Cys) <=> AMP + Diphosphate + L-Cysteinyl-tRNA(Cys) (R03650, EC 6.1.1.16). Catalysed by cysteinyl-tRNA synthetase: cysS (AADV58_13420), cysS (AADV58_14480).
  L-Glutamine => Glutaminyl-tRNA. ATP + L-Glutamine + tRNA(Gln) <=> AMP + Diphosphate + Glutaminyl-tRNA (R03652, EC 6.1.1.18). Catalysed by glutaminyl-tRNA synthetase: AADV58_15365.
  Glutaminyl-tRNA => L-Glutamyl-tRNA(Gln). Glutaminyl-tRNA + L-Glutamate + Orthophosphate + ADP <=> L-Glutamyl-tRNA(Gln) + L-Glutamine + ATP + H2O (R03905, EC 6.3.5.7). Catalysed by aspartyl-tRNA(Asn)/glutamyl-tRNA(Gln) amidotransferase subunit A: gatA; aspartyl-tRNA(Asn)/glutamyl-tRNA(Gln) amidotransferase subunit B: gatB; aspartyl-tRNA(Asn)/glutamyl-tRNA(Gln) amidotransferase subunit C: gatC.
  Glycine => Glycyl-tRNA(Gly). ATP + Glycine + tRNA(Gly) <=> AMP + Diphosphate + Glycyl-tRNA(Gly) (R03654, EC 6.1.1.14). Catalysed by glycyl-tRNA synthetase alpha chain: glyQ (AADV58_05095); glycyl-tRNA synthetase beta chain: glyS (AADV58_05090).
  L-Histidine => L-Histidyl-tRNA(His). ATP + L-Histidine + tRNA(His) <=> AMP + Diphosphate + L-Histidyl-tRNA(His) (R03655, EC 6.1.1.21). Catalysed by histidyl-tRNA synthetase: hisS (AADV58_07630).
  L-Isoleucine => L-Isoleucyl-tRNA(Ile). ATP + L-Isoleucine + tRNA(Ile) <=> AMP + Diphosphate + L-Isoleucyl-tRNA(Ile) (R03656, EC 6.1.1.5). Catalysed by isoleucyl-tRNA synthetase: ileS (AADV58_13755).
  L-Leucine => L-Leucyl-tRNA. ATP + L-Leucine + tRNA(Leu) <=> AMP + Diphosphate + L-Leucyl-tRNA (R03657, EC 6.1.1.4). Catalysed by leucyl-tRNA synthetase: leuS (AADV58_05225).
  L-Lysine => L-Lysyl-tRNA. ATP + L-Lysine + tRNA(Lys) <=> AMP + Diphosphate + L-Lysyl-tRNA (R03658, EC 6.1.1.6). Catalysed by lysyl-tRNA synthetase, class II: lysS (AADV58_11865).
  L-Methionine => L-Methionyl-tRNA. ATP + L-Methionine + tRNA(Met) <=> AMP + Diphosphate + L-Methionyl-tRNA (R03659, EC 6.1.1.10). Catalysed by methionyl-tRNA synthetase: metG (AADV58_04335).
  L-Methionyl-tRNA + 10-Formyltetrahydrofolate <=> Tetrahydrofolate + N-Formylmethionyl-tRNA (R03940, EC 2.1.2.9). Catalysed by methionyl-tRNA formyltransferase: fmt (AADV58_01535).
  L-Phenylalanine => L-Phenylalanyl-tRNA(Phe). ATP + L-Phenylalanine + tRNA(Phe) <=> AMP + Diphosphate + L-Phenylalanyl-tRNA(Phe) (R03660, EC 6.1.1.20). Catalysed by phenylalanyl-tRNA synthetase alpha chain: pheS (AADV58_08505); phenylalanyl-tRNA synthetase beta chain: pheT (AADV58_08510).
  L-Proline => L-Prolyl-tRNA(Pro). ATP + L-Proline + tRNA(Pro) <=> AMP + Diphosphate + L-Prolyl-tRNA(Pro) (R03661, EC 6.1.1.15). Catalysed by prolyl-tRNA synthetase: AADV58_04610.
  L-Serine => L-Seryl-tRNA(Ser). ATP + L-Serine + tRNA(Ser) <=> AMP + Diphosphate + L-Seryl-tRNA(Ser) (R03662, EC 6.1.1.11). Catalysed by seryl-tRNA synthetase: serS (AADV58_12730).
  L-Threonine => L-Threonyl-tRNA(Thr). ATP + L-Threonine + tRNA(Thr) <=> AMP + Diphosphate + L-Threonyl-tRNA(Thr) (R03663, EC 6.1.1.3). Catalysed by threonyl-tRNA synthetase: thrS (AADV58_08485), thrS (AADV58_13415).
  L-Tryptophan => L-Tryptophanyl-tRNA(Trp). ATP + L-Tryptophan + tRNA(Trp) <=> AMP + Diphosphate + L-Tryptophanyl-tRNA(Trp) (R03664, EC 6.1.1.2). Catalysed by tryptophanyl-tRNA synthetase: AADV58_08795.
  L-Valine => L-Valyl-tRNA(Val). ATP + L-Valine + tRNA(Val) <=> AMP + Diphosphate + L-Valyl-tRNA(Val) (R03665, EC 6.1.1.9). Catalysed by valyl-tRNA synthetase: AADV58_13935.
  L-Aspartate => L-Aspartyl-tRNA(Asp). tRNA(Asp) + L-Aspartate + ATP <=> L-Aspartyl-tRNA(Asp) + Diphosphate + AMP (R05577, EC 6.1.1.12). Catalysed by aspartyl-tRNA synthetase: aspS (AADV58_04560).
  L-Glutamate => L-Glutamyl-tRNA(Glu). tRNA(Glu) + L-Glutamate + ATP <=> L-Glutamyl-tRNA(Glu) + Diphosphate + AMP (R05578, EC 6.1.1.17). Catalysed by glutamyl-tRNA synthetase: gltX (AADV58_12625).
  L-Serine => L-Seryl-tRNA(Sec). ATP + L-Serine + tRNA(Sec) <=> AMP + Diphosphate + L-Seryl-tRNA(Sec) (R08218, EC 6.1.1.11). Catalysed by seryl-tRNA synthetase: serS.
  L-Seryl-tRNA(Sec) => L-Selenocysteinyl-tRNA(Sec). L-Seryl-tRNA(Sec) + Selenophosphoric acid <=> L-Selenocysteinyl-tRNA(Sec) + Orthophosphate (R08219, EC 2.9.1.1). Catalysed by L-seryl-tRNA(Ser) seleniumtransferase: selA (AADV58_01295).

Other genes on the map
  AADV58_04130: tRNA-Ala [K14218]
  AADV58_04180: tRNA-Ala [K14218]
  AADV58_04675: tRNA-Ala [K14218]
  AADV58_05775: tRNA-Ala [K14218]
  AADV58_12630: tRNA-Ala [K14218]
  AADV58_12645: tRNA-Ala [K14218]
  AADV58_13285: tRNA-Ala [K14218]
  AADV58_03380: tRNA-Arg [K14219]
  AADV58_05890: tRNA-Arg [K14219]
  AADV58_08860: tRNA-Arg [K14219]
  AADV58_11595: tRNA-Arg [K14219]
  AADV58_11600: tRNA-Arg [K14219]
  AADV58_09565: tRNA-Asn [K14220]
  AADV58_10650: tRNA-Asn [K14220]
  AADV58_10670: tRNA-Asn [K14220]
  AADV58_12640: tRNA-Asp [K14221]
  AADV58_12655: tRNA-Asp [K14221]
  AADV58_09810: tRNA-Cys [K14222]
  AADV58_03870: tRNA-Gln [K14223]
  AADV58_12635: tRNA-Glu [K14224]
  AADV58_12650: tRNA-Glu [K14224]
  AADV58_00015: tRNA-Gly [K14225]
  AADV58_01160: tRNA-Gly [K14225]
  AADV58_09805: tRNA-Gly [K14225]
  AADV58_09815: tRNA-Gly [K14225]
  AADV58_11420: tRNA-His [K14226]
  AADV58_04670: tRNA-Ile [K14227]
  AADV58_05770: tRNA-Ile [K14227]
  AADV58_13290: tRNA-Ile [K14227]
  AADV58_06745: tRNA-Leu [K14228]
  AADV58_07690: tRNA-Leu [K14228]
  AADV58_09140: tRNA-Leu [K14228]
  AADV58_09145: tRNA-Leu [K14228]
  AADV58_09820: tRNA-Leu [K14228]
  AADV58_11715: tRNA-Leu [K14228]
  AADV58_14340: tRNA-Leu [K14228]
  AADV58_00560: tRNA-Lys [K14229]
  AADV58_00565: tRNA-Lys [K14229]
  AADV58_05130: tRNA-Met [K14230]
  AADV58_05145: tRNA-Ile [K14230]
  AADV58_05760: tRNA-Met [K14230]
  AADV58_04050: tRNA-Phe [K14231]
  AADV58_04710: tRNA-Pro [K14232]
  AADV58_08525: tRNA-Pro [K14232]
  AADV58_08855: tRNA-Pro [K14232]
  AADV58_05970: tRNA-Ser [K14233]
  AADV58_08430: tRNA-Ser [K14233]
  AADV58_08585: tRNA-Ser [K14233]
  AADV58_12720: tRNA-Ser [K14233]
  AADV58_00010: tRNA-Thr [K14234]
  AADV58_05745: tRNA-Thr [K14234]
  AADV58_15015: tRNA-Thr [K14234]
  AADV58_16660: tRNA-Trp [K14235]
  AADV58_00020: tRNA-Tyr [K14236]
  AADV58_08480: tRNA-Val [K14237]
  AADV58_11590: tRNA-Val [K14237]
  AADV58_12570: tRNA-Val [K14237]
  AADV58_12620: tRNA-Val [K14237]
  AADV58_01275: tRNA-Sec [K14238]
